Organism: Sus scrofa

Ligands in cell-cell communication lists:
1. RSPO1: listed by ConnectomeDB2025; inferred from the human pair; PMID 21727895
2. RSPO2: listed by ConnectomeDB2025; inferred from the human pair; PMID 21727895
3. RSPO3: listed by ConnectomeDB2025; inferred from the human pair; PMID 21727895
4. RSPO4: listed by ConnectomeDB2025; inferred from the human pair; PMID 21727895

Receptor: LGR6